L-lysine biosynthesis via DAP pathway in Miniimonas arenae

Class: Amino-acid biosynthesis. Proteins placed by automatic annotation (unreviewed entries).

Sub-pathway: (S)-tetrahydrodipicolinate from L-aspartate
Step 1 of 4: aspartate kinase (EC 2.7.2.4). Genes: FH969_11335 (A0A5C5B923)
  L-aspartate + ATP = 4-phospho-L-aspartate + ADP [RHEA:23776]
Step 2 of 4: aspartate-semialdehyde dehydrogenase (EC 1.2.1.11). Genes: asd (FH969_11340, A0A5C5BAC1)
  L-aspartate 4-semialdehyde + phosphate + NADP(+) = 4-phospho-L-aspartate + NADPH + H(+) [RHEA:24284]
Step 3 of 4: 4-hydroxy-tetrahydrodipicolinate synthase (EC 4.3.3.7). Genes: dapA (FH969_00505, A0A5C5BF45)
  L-aspartate 4-semialdehyde + pyruvate = (2S,4S)-4-hydroxy-2,3,4,5-tetrahydrodipicolinate + H2O + H(+) [RHEA:34171]
Step 4 of 4: 4-hydroxy-tetrahydrodipicolinate reductase (EC 1.17.1.8). Genes: dapB (FH969_00530, A0A5C5BF90)
  (S)-2,3,4,5-tetrahydrodipicolinate + NADP(+) + H2O = (2S,4S)-4-hydroxy-2,3,4,5-tetrahydrodipicolinate + NADPH + H(+) [RHEA:35331]
  (S)-2,3,4,5-tetrahydrodipicolinate + NAD(+) + H2O = (2S,4S)-4-hydroxy-2,3,4,5-tetrahydrodipicolinate + NADH + H(+) [RHEA:35323]

Sub-pathway: LL-2,6-diaminopimelate from (S)-tetrahydrodipicolinate (succinylase route)
Step 1 of 3: 2,3,4,5-tetrahydropyridine-2,6-dicarboxylate N-succinyltransferase (EC 2.3.1.117). Genes: dapD (FH969_10905, A0A5C5BBT0)
  (S)-2,3,4,5-tetrahydrodipicolinate + succinyl-CoA + H2O = (S)-2-succinylamino-6-oxoheptanedioate + CoA [RHEA:17325]

Sub-pathway: DL-2,6-diaminopimelate from LL-2,6-diaminopimelate
Step 1 of 1: diaminopimelate epimerase (EC 5.1.1.7). Genes: dapF (FH969_00395, A0A5C5BIB2)
  (2S,6S)-2,6-diaminopimelate = meso-2,6-diaminopimelate [RHEA:15393]

Sub-pathway: L-lysine from DL-2,6-diaminopimelate
Step 1 of 1: diaminopimelate decarboxylase (EC 4.1.1.20). Genes: lysA (FH969_05315, A0A5C5BFD8)
  meso-2,6-diaminopimelate + H(+) = L-lysine + CO2 [RHEA:15101]
